# Protein modification > phosphorylation > TKL protein kinase superfamily > URK kinase families > protein kinase (URK-3)

Organism: Magnolia biondii
Source: MapMan bin assignment (PLAZA 5.0)

Genes assigned to this bin (1):
- MBI12_g27879_MAGBIO

Identifier: 18.4.1.29.3
Parent bin: Protein modification > phosphorylation > TKL protein kinase superfamily > URK kinase families
